# RNA processing > organelle machinery > RNA modification > C-to-U RNA editing > PPR-type RNA editing factor activities > RNA editing factor (PPME)

Organism: Lolium perenne
Source: MapMan bin assignment (PLAZA 5.0)

Genes assigned to this bin (1):
- V3.Lp_chr2_0G2880

Identifier: 16.11.3.3.4.58
Parent bin: RNA processing > organelle machinery > RNA modification > C-to-U RNA editing > PPR-type RNA editing factor activities
